Organism: Pseudorhodobacter turbinis. Proteins placed by automatic annotation (unreviewed entries).

Other members. Genes: acpP (EOK75_00885, A0A4P8ECX2)

Pathway: KDO(2)-lipid A biosynthesis (glycolipid biosynthesis) in Pseudorhodobacter turbinis.
